Enzyme classification > EC_4 lyases > EC_4.4 carbon-sulfur lyase
Olea europaea, MapMan bin assignment (PLAZA 5.0)

Identifier: 50.4.4
Parent bin: Enzyme classification > EC_4 lyases

Genes assigned to this bin (3):
- Oeu028170.2
- Oeu040244.1
- Oeu063683.1
